MapMan bin: Protein biosynthesis > organelle machinery > translation initiation > initiation factor (IF-2)
Species: Selaginella moellendorffii
Database: MapMan bin assignment (PLAZA 5.0)
Identifier: 17.7.3.3
Parent bin: Protein biosynthesis > organelle machinery > translation initiation

Genes assigned to this bin (2):
- SMO147G0028
- SMO147G0248
